Organism: Tsukamurella spumae. Proteins placed by automatic annotation (unreviewed entries).

Sub-pathway: dUMP from dCTP
Step 1 of 1: dCTP deaminase (dUMP-forming) (EC 3.5.4.30). Genes: dcd (HF999_12220, A0A846X1T2)
  dCTP + 2 H2O = dUMP + NH4(+) + diphosphate [RHEA:19205]

Sub-pathway: dUMP from dCTP (dUTP route)
Step 2 of 2: dUTP diphosphatase (EC 3.6.1.23). Genes: dut (HF999_06660, A0A846WYM2)
  dUTP + H2O = dUMP + diphosphate + H(+) [RHEA:10248]

Pathway: dUMP biosynthesis (pyrimidine metabolism) in Tsukamurella spumae.
